Amino acids and related molecules in Flexistipes sinusarabici DSM 4947
Subsystem of EMBL GEMs Flexistipes sinusarabici DSM 4947, a genome-scale metabolic model of Flexistipes sinusarabici DSM 4947. It holds 13 reactions and 8 genes.
The model file names no subsystems; reactions are grouped by the subsystem or pathway that their identifiers have in BiGG, VMH, KEGG or MetaCyc, so a group may be only a fragment of its pathway.

1. Tetrahydrodipicolinate acetyltransferase, EC 2.3.1.-, 2.3.1.89
   Acetyl-CoA + H2O + 2,3,4,5-Tetrahydrodipicolinate -> CoA + N Acetyl L 2 amino 6 oxopimelate  (cytosol)

2. Acetyl L L diaminopimelate aminotransferase
   L-Glutamate + N Acetyl L 2 amino 6 oxopimelate -> 2-Oxoglutarate + N6 Acetyl LL 2 6 diaminopimelate  (cytosol)
   Genes: WP_013887337.1

3. N6 acetyl LL 2 6 diaminoheptanedioate amidohydrolase
   H2O + N6 Acetyl LL 2 6 diaminopimelate <-> LL-2,6-Diaminoheptanedioate + Acetate  (cytosol)
   Genes: WP_013887112.1

4. Dihydroxy acid dehydratase  2 3 dihydroxy 3 methylpentanoate
   (R)-2,3-Dihydroxy-3-methylpentanoate -> H2O + R 2 Oxo 3 methylpentanoate  (cytosol)

5. Isoleucine dehydrogenase, EC 1.4.1.20, 1.4.1.9
   H2O + L-Isoleucine + NAD+ <-> H+ + NADH + Ammonium + R 2 Oxo 3 methylpentanoate  (cytosol)

6. Imidazoleglycerol phosphate dehydratase, EC 4.2.1.19
   D-erythro-1-(Imidazol-4-yl)glycerol 3-phosphate + H+ -> H2O + 3-(Imidazol-4-yl)-2-oxopropyl phosphate  (cytosol)
   Genes: WP_013887202.1

7. Histidinol phosphate transaminase, EC 2.6.1.9
   L-Glutamate + 3-(Imidazol-4-yl)-2-oxopropyl phosphate -> 2-Oxoglutarate + H+ + L-Histidinol phosphate  (cytosol)
   Genes: WP_013886949.1

8. Methylmalonate semialdehyde dehydrogenase  acylating
   CoA + NAD+ + S Methylmalonate semialdehyde -> CO2 + NADH + Propanoyl-CoA  (cytosol)

9. Ornithine carbamoyltransferase, EC 2.1.3.3
   Carbamoyl phosphate + L Ornithine <-> L-Citrulline + H+ + Phosphate  (cytosol)
   Genes: WP_013887144.1

10. Phosphoribosyl AMP cyclohydrolase, EC 3.5.4.19
   H+ + H2O + 1-(5-Phosphoribosyl)-AMP -> 1-(5-Phosphoribosyl)-5-[(5-phosphoribosylamino)methylideneamino]imidazole-4-carboxamide  (cytosol)
   Genes: WP_013887282.1

11. 2 keto 4 methylthiobutyrate transamination
   L-Aspartate + 2-keto-4-methylthiobutyrate -> L-Methionine + Oxaloacetate  (cytosol)
   Genes: WP_013885396.1

12. L methionine S oxide reductase  H2O2
   Hydrogen peroxide + L-Methionine -> H2O + L Methionine S oxide  (cytosol)
   Genes: WP_013887150.1

13. L methionine S oxide reductase  trdrd, EC 1.8.4.13, 1.8.4.14
   Reduced thioredoxin + L Methionine S oxide -> H2O + L-Methionine + Oxidized thioredoxin  (cytosol)
   Genes: WP_013887150.1